# Motor proteins - Scylla paramamosain (green mud crab)
KEGG pathway sprm04814
Organism: Scylla paramamosain (green mud crab) (Eukaryotes > Animals > other Arthropods > Crustaceans)
The steps and any description are KEGG's general ones. This genome's genes are matched to them by orthology.
Only part of this genome's gene assignments is listed here.
Class: Cellular Processes > Cell motility

## Genes
* 135093506: tubulin alpha-1 chain-like [K07374]
* 135094204: tubulin alpha-3 chain-like [K07374]
* 135094705: tubulin alpha-1 chain-like isoform X1 [K07374]
* zip (135111204): myosin heavy chain 9/10/11/14 [K10352]
* didum (135108569): myosin V [K10357]
* jar (135113085): myosin VI [K10358]
* ck (135109264): myosin VIIa [K10359]
* Myo10A (135115983): myosin XV [K10361]
* Mhcl (135113680): myosin XVIII [K10362]
* cpa (135111518): F-actin-capping protein subunit alpha [K10364]
* cpb (135103569): F-actin-capping protein subunit beta [K10365]
* 135092815: tropomyosin 1 [K10373]
* 135112127: tubulin gamma [K10389]
* unc-104 (135109233): kinesin family member 1 [K10392]
* Klp64D (135090107): kinesin family member 3A [K10394]
* 135109524: kinesin family member 4 [K10395]
* 135112705: kinesin family member 12 [K10399]
* 135115269: kinesin family member 18A [K10401]
* 135111564: kinesin family member 20 [K10402]
* 135091208: kinesin family member 26 [K10404]
* 135102427: kinesin family member C1 (minus-end-directed kinesin ATPase) [K10405; EC 5.6.1.4]
* Klc (135107013): kinesin light chain [K10407]
* 135104535: dynein axonemal light chain 1 [K10411]
* Dhc64C (135112592): dynein cytoplasmic 1 heavy chain [K10413]
* 135090316: dynein cytoplasmic 1 intermediate chain [K10415]
* 135095374: dynein cytoplasmic 2 light intermediate chain [K10417]
* 135094501: dynein light chain LC8-type [K10418]
* robl (135091564): dynein light chain roadblock-type [K10419]
* Dlc90F (135113184): dynein light chain Tctex-type 1/3 [K10420]
* DCTN2-p50 (135104092): dynactin 2 [K10424]
* DCTN3-p24 (135100479): dynactin 3 [K10425]
* DCTN4-p62 (135101583): dynactin 4 [K10426]
* DCTN5-p25 (135099714): dynactin 5 [K10427]
* DCTN6-p27 (135101475): dynactin 6 [K10428]
* 135113008: dynein axonemal intermediate chain 2 [K11143]
* wupA (135094249): troponin I, cardiac muscle [K12044]
* 135090135: actin, alpha cardiac muscle [K12314]
* Mlc-c (135109339): myosin light chain 6 [K12751]
* sqh (135105895): myosin regulatory light chain 12 [K12757]
* Arp1 (135115053): centractin [K16575]
* Arp10 (135100792): actin-related protein 10 [K16576]
* 135115499: BICD family-like cargo adapter [K16756]
* Khc-73 (135100757): kinesin family member 13 [K17914]
* 135111144: kinesin family member 14 [K17915]
* 135089472: kinesin family member 3B [K20196]
* Klp31E (135104851): kinesin family member 21 [K24185]
* cos (135091967): kinesin family member 27 [K24186]
* Kap3 (135089154): kinesin-associated protein 3 [K25388]
* 135113994: myosin XIX [K25838]
* 135111579: kinesin family member 19 [K26157]
